Urea cycle in Klebsiella oxytoca ERR2221335
Subsystem of AGORA2 Klebsiella oxytoca ERR2221335, a genome-scale metabolic model of Klebsiella oxytoca ERR2221335, version 2.01. It holds 7 reactions and 8 genes.
Reactions are grouped by the subsystem they have in other AGORA2 strains.

1. N-acetylglutamate synthase, EC 2.3.1.1
   Acetyl-CoA + L-glutamate → N-acetyl-L-glutamate(2-) + CoA + H+  (cytoplasm)
   Genes: ERR2221335.contigs.RAST.CDS.3630

2. Acetylornithine deacetylase, reversible, EC 3.5.1.14, 3.5.1.16
   N(2)-acetyl-L-ornithine + H2O ⇌ Acetate + Ornithine  (cytoplasm)
   Genes: ERR2221335.contigs.RAST.CDS.4783 or ERR2221335.contigs.RAST.CDS.987 or ERR2221335.contigs.RAST.CDS.5096

3. ornithine carbamoyltransferase, EC 2.1.3.3
   Carbamoyl phosphate + Ornithine ⇌ L-citrulline + H+ + phosphate  (cytoplasm)
   Genes: ERR2221335.contigs.RAST.CDS.2824

4. Ornithine Decarboxylase, EC 4.1.1.17
   H+ + Ornithine → CO2 + Putrescine  (cytoplasm)
   Genes: ERR2221335.contigs.RAST.CDS.2754

5. Spermidine Synthase, EC 2.5.1.16
   S-Adenosylmethioninamine + Putrescine → 5-Methylthioadenosine + H+ + Spermidine  (cytoplasm)
   Genes: ERR2221335.contigs.RAST.CDS.2088

6. N-acetyl-g-glutamyl-phosphate reductase, EC 1.2.1.38
   2-acetamido-5-oxopentanoate + NADP+ + phosphate ⇌ N-acetyl-L-gamma-glutamyl phosphate(3-) + H+ + NADPH  (cytoplasm)
   Genes: ERR2221335.contigs.RAST.CDS.988

7. L-Glutamate 5-Semialdehyde Dehydratase (Spontaneous)
   L-Glutamate 5-semialdehyde → 1-Pyrroline-5-carboxylate + H2O + H+  (cytoplasm)